A KEGG organism pathway
Organism: Alicyclobacillus cycloheptanicus (Prokaryotes > Bacteria > Bacilli > Alicyclobacillus)
Derived from the reference map by orthology, which does not show that the pathway is active here.

Reactions
  D-Glucose 1-phosphate <=> D-Glucose 6-phosphate (R08639, EC 5.4.2.2). Catalysed by phosphoglucomutase: JI721_08350; phosphomannomutase / phosphoglucomutase: JI721_02455.
  1D-myo-Inositol 3-phosphate => myo-Inositol. 1D-myo-Inositol 3-phosphate + H2O <=> myo-Inositol + Orthophosphate (R01187, EC 3.1.3.25). Catalysed by myo-inositol-1(or 4)-monophosphatase: JI721_02725, JI721_04610.
  D-Glucose => D-Glucose 6-phosphate. ATP + D-Glucose <=> ADP + D-Glucose 6-phosphate (R00299, EC 2.7.1.2). Catalysed by glucokinase: JI721_06745, JI721_08545.

Name of this pathway: Streptomycin biosynthesis - Alicyclobacillus cycloheptanicus
KEGG pathway acyc00521
Class: Metabolism > Biosynthesis of other secondary metabolites
